# RNA degradation - Citrobacter youngae
KEGG pathway cyo03018
Organism: Citrobacter youngae (Prokaryotes > Bacteria > Enterobacteria > Citrobacter)
Projected from a reference pathway through KEGG orthologs, so not all of it need apply to this organism.
Class: Genetic Information Processing > Folding, sorting and degradation

The correct processing, quality control and turnover of cellular RNA molecules are critical to many aspects in the expression of genetic information. In eukaryotes, two major pathways of mRNA decay exist and both pathways are initiated by poly(A) shortening of the mRNA. In the 5' to 3' pathway, this is followed by decapping which then permits the 5' to 3' exonucleolytic degradation of transcripts. In the 3' to 5' pathway, the exosome, a large multisubunit complex, plays a key role. The exosome exists in archaeal cells, too. In bacteria, endoribonuclease E, a key enzyme involved in RNA decay and processing, organizes a protein complex called degradosome. RNase E or R interacts with the phosphate-dependent exoribonuclease polynucleotide phosphorylase, DEAD-box helicases, and additional factors in the RNA-degrading complex.

Genes:
* CD187_04705: RNA pyrophosphohydrolase [K08311; EC 3.6.1.-]
* CD187_14510: ribonuclease E [K08300; EC 3.1.26.12]
* CD187_23830: ATP-dependent RNA helicase RhlB [K03732; EC 5.6.2.7]
* CD187_04970: phosphopyruvate hydratase [K01689; EC 4.2.1.11]
* pnp (CD187_02745): polyribonucleotide nucleotidyltransferase [K00962; EC 2.7.7.8]
* CD187_16185: ATP-dependent RNA helicase RhlE [K11927; EC 5.6.2.7]
* rnr (CD187_21605): ribonuclease R [K12573; EC 3.1.13.1]
* CD187_02755: DEAD/DEAH family ATP-dependent RNA helicase [K05592; EC 5.6.2.7]
* CD187_23645: ATP-dependent DNA helicase RecQ [K03654; EC 5.6.2.4]
* rho (CD187_23815): transcription termination factor Rho [K03628]
* pfkA (CD187_23120): ATP-dependent 6-phosphofructokinase [K00850; EC 2.7.1.11]
* CD187_20475: molecular chaperone DnaK [K04043]
* groL (CD187_21795): molecular chaperone GroEL [K04077; EC 5.6.1.7]
* CD187_21640: RNA-binding protein Hfq [K03666]
* ppk1 (CD187_06855): polyphosphate kinase 1 [K00937; EC 2.7.4.1]
* CD187_19785: polynucleotide adenylyltransferase PcnB [K00970; EC 2.7.7.19]
